Pathway: Novobiocin biosynthesis - Klebsiella aerogenes KCTC 2190
KEGG pathway eae00401
Organism: Klebsiella aerogenes KCTC 2190 (Prokaryotes > Bacteria > Enterobacteria > Klebsiella)
The steps and any description are KEGG's general ones. This genome's genes are matched to them by orthology.
Class: Metabolism > Biosynthesis of other secondary metabolites

Reactions:
* L-Tyrosine <=> 3-(4-Hydroxyphenyl)pyruvate. L-Tyrosine + 2-Oxoglutarate <=> 3-(4-Hydroxyphenyl)pyruvate + L-Glutamate (R00734, EC 2.6.1.1, 2.6.1.57, 2.6.1.9). Catalysed by aspartate aminotransferase: EAE_15240; histidinol-phosphate aminotransferase: EAE_23380; aromatic-amino-acid transaminase: EAE_08480.
* Prephenate => 3-(4-Hydroxyphenyl)pyruvate. Prephenate + NAD+ <=> 3-(4-Hydroxyphenyl)pyruvate + CO2 + NADH + H+ (R01728, EC 1.3.1.12). Catalysed by chorismate mutase / prephenate dehydrogenase: tyrA (EAE_01060).
